Organism: Streptomyces nymphaeiformis. Proteins placed by automatic annotation (unreviewed entries).

Sub-pathway: L-threonine from L-aspartate
Step 1 of 5: aspartate kinase (EC 2.7.2.4). Genes: GGE06_003015 (A0A7W7TZ79)
  L-aspartate + ATP = 4-phospho-L-aspartate + ADP [RHEA:23776]
Step 2 of 5: aspartate-semialdehyde dehydrogenase (EC 1.2.1.11). Genes: asd (GGE06_000334, A0A7W7TU98), GGE06_003014 (A0A7W7TZ75)
  L-aspartate 4-semialdehyde + phosphate + NADP(+) = 4-phospho-L-aspartate + NADPH + H(+) [RHEA:24284]
Step 3 of 5: homoserine dehydrogenase (EC 1.1.1.3). Genes: GGE06_003940 (A0A7W7U1B3)
  L-homoserine + NAD(+) = L-aspartate 4-semialdehyde + NADH + H(+) [RHEA:15757]
  L-homoserine + NADP(+) = L-aspartate 4-semialdehyde + NADPH + H(+) [RHEA:15761]
Step 4 of 5: homoserine kinase (EC 2.7.1.39). Genes: thrB (GGE06_003938, A0A7W7U1M0)
  L-homoserine + ATP = O-phospho-L-homoserine + ADP + H(+) [RHEA:13985]
Step 5 of 5: threonine synthase (EC 4.2.3.1). Genes: GGE06_003939 (A0A7W7U2P0)
  O-phospho-L-homoserine + H2O = L-threonine + phosphate [RHEA:10840]

Pathway: L-threonine biosynthesis (amino-acid biosynthesis) in Streptomyces nymphaeiformis.
